A KEGG organism pathway
Organism: Parastagonospora nodorum (Eukaryotes > Fungi > Ascomycetes > Dothideomycetes)
The steps and any description are KEGG's general ones. This genome's genes are matched to them by orthology.

## Reaction sequence 1
Step 1: L-Glutamate => L-Glutamyl 5-phosphate. ATP + L-Glutamate <=> ADP + L-Glutamyl 5-phosphate (R00239, EC 2.7.2.11). Catalysed by glutamate 5-kinase: SNOG_12636.
Step 2: L-Glutamyl 5-phosphate => L-Glutamate 5-semialdehyde. L-Glutamate 5-semialdehyde + Orthophosphate + NADP+ <=> L-Glutamyl 5-phosphate + NADPH + H+ (R03313, EC 1.2.1.41). Catalysed by glutamate-5-semialdehyde dehydrogenase: SNOG_09665.
Step 3: L-Glutamate 5-semialdehyde <=> (S)-1-Pyrroline-5-carboxylate. L-Glutamate 5-semialdehyde <=> (S)-1-Pyrroline-5-carboxylate + H2O (R03314). Non-enzymatic.
Step 4: (S)-1-Pyrroline-5-carboxylate <=> L-Proline. L-Proline + NADP+ <=> (S)-1-Pyrroline-5-carboxylate + NADPH + H+ (R01251, EC 1.5.1.2). Catalysed by pyrroline-5-carboxylate reductase: SNOG_07577, SNOG_09263, SNOG_13893.

## Reaction sequence 2
Step 1: L-Arginine => L-Ornithine. L-Arginine + H2O <=> L-Ornithine + Urea (R00551, EC 3.5.3.1). Catalysed by arginase: SNOG_10117, SNOG_03052.
Step 2: L-Ornithine => Putrescine. L-Ornithine <=> Putrescine + CO2 (R00670, EC 4.1.1.17). Catalysed by ornithine decarboxylase: SNOG_03643.

## Reaction sequence 3 (genes listed for only part of it)
Step 1: L-Ornithine <=> L-Glutamate 5-semialdehyde. L-Ornithine + 2-Oxoglutarate <=> L-Glutamate 5-semialdehyde + L-Glutamate (R00667, EC 2.6.1.13). Catalysed by ornithine--oxo-acid transaminase: SNOG_03704.
Step 2: L-Glutamate 5-semialdehyde <=> (S)-1-Pyrroline-5-carboxylate. L-Glutamate 5-semialdehyde <=> (S)-1-Pyrroline-5-carboxylate + H2O (R03314). Non-enzymatic.
Step 3: (S)-1-Pyrroline-5-carboxylate <=> L-Proline. L-Proline + NAD+ <=> (S)-1-Pyrroline-5-carboxylate + NADH + H+ (R01248, EC 1.5.1.2). Catalysed by pyrroline-5-carboxylate reductase: SNOG_07577, SNOG_09263, SNOG_13893. Alternatively: Reaction R01251 (SNOG_07577, SNOG_09263, SNOG_13893), as in step 4 of reaction sequence 1.
Step 4: L-Proline => (S)-1-Pyrroline-5-carboxylate. Reaction R01253. No gene is listed for this step.

## Reaction sequence 4 (genes listed for only part of it)
Step 1: L-Arginine => Agmatine. Reaction R00566. No gene is listed for this step.
Step 2: Agmatine => Putrescine. Reaction R01157. No gene is listed for this step.
Step 3: New starting compound: S-Adenosyl-L-methionine => S-Adenosylmethioninamine. S-Adenosyl-L-methionine + H+ <=> S-Adenosylmethioninamine + CO2 (R00178, EC 4.1.1.50). Catalysed by S-adenosylmethionine decarboxylase: SNOG_11224.
Step 4: S-Adenosylmethioninamine + Putrescine => Spermidine. S-Adenosylmethioninamine + Putrescine <=> 5'-Methylthioadenosine + Spermidine (R01920, EC 2.5.1.16). Catalysed by spermidine synthase: SNOG_10727.

## Reaction sequence 5 (genes listed for only part of it)
Step 1: Putrescine => N-Acetylputrescine. Reaction R01156. No gene is listed for this step.
Step 2: N-Acetylputrescine => N4-Acetylaminobutanal. N-Acetylputrescine + H2O + Oxygen <=> N4-Acetylaminobutanal + Ammonia + Hydrogen peroxide (R04025, EC 1.4.3.4). Catalysed by monoamine oxidase: SNOG_08765.
Step 3: N4-Acetylaminobutanal => 4-Acetamidobutanoate. N4-Acetylaminobutanal + NAD+ + H2O <=> 4-Acetamidobutanoate + NADH + H+ (R05050, EC 1.2.1.3). Catalysed by aldehyde dehydrogenase (NAD+): SNOG_06925, SNOG_11791, SNOG_09871, SNOG_10844, SNOG_01686, SNOG_03540, SNOG_00086.
Step 4: 4-Acetamidobutanoate => 4-Aminobutanoate. Reaction R01987. No gene is listed for this step.

## Further reactions
- 4-Guanidinobutanamide => 4-Guanidinobutanoate. 4-Guanidinobutanamide + H2O <=> 4-Guanidinobutanoate + Ammonia (R03180, EC 3.5.1.4). Catalysed by amidase: SNOG_06882, SNOG_13127, SNOG_14176, SNOG_02222, SNOG_13707, SNOG_10954, SNOG_04186, SNOG_12367, SNOG_04795, SNOG_04881, SNOG_15652, SNOG_02307, SNOG_09313, SNOG_01632.
- 4-Aminobutyraldehyde => 4-Aminobutanoate. 4-Aminobutyraldehyde + NADP+ + H2O <=> 4-Aminobutanoate + NADPH + H+ (R01986, EC 1.2.1.3). Catalysed by aldehyde dehydrogenase (NAD+): SNOG_06925, SNOG_11791, SNOG_09871, SNOG_10844, SNOG_01686, SNOG_03540, SNOG_00086.
- 4-Aminobutyraldehyde => 4-Aminobutanoate. 4-Aminobutyraldehyde + NAD+ + H2O <=> 4-Aminobutanoate + NADH + H+ (R02549, EC 1.2.1.3). Catalysed by aldehyde dehydrogenase (NAD+): SNOG_06925, SNOG_11791, SNOG_09871, SNOG_10844, SNOG_01686, SNOG_03540, SNOG_00086.
- Spermidine => 4-Aminobutyraldehyde. Spermidine + Oxygen + H2O <=> 1,3-Diaminopropane + 4-Aminobutyraldehyde + Hydrogen peroxide (R01914, EC 1.5.3.14). Catalysed by polyamine oxidase: SNOG_00498.
- Spermine => Spermidine. Spermine + Oxygen + H2O <=> Spermidine + 3-Aminopropanal + Hydrogen peroxide (R09076, EC 1.5.3.16). Catalysed by polyamine oxidase: SNOG_00498.
- Creatinine => N-Methylhydantoin. Creatinine + H2O <=> N-Methylhydantoin + Ammonia (R02922, EC 3.5.4.21). Catalysed by cytosine/creatinine deaminase: SNOG_04610.
- L-Proline => Hydroxyproline. L-Proline + 2-Oxoglutarate + Oxygen <=> Hydroxyproline + Succinate + CO2 (R01252, EC 1.14.11.2). Catalysed by prolyl 4-hydroxylase: SNOG_05086, SNOG_03610, SNOG_06400.
- L-1-Pyrroline-3-hydroxy-5-carboxylate => Hydroxyproline. Hydroxyproline + NAD+ <=> L-1-Pyrroline-3-hydroxy-5-carboxylate + NADH + H+ (R03291, EC 1.5.1.2). Catalysed by pyrroline-5-carboxylate reductase: SNOG_07577, SNOG_09263, SNOG_13893.
- L-1-Pyrroline-3-hydroxy-5-carboxylate => Hydroxyproline. Hydroxyproline + NADP+ <=> L-1-Pyrroline-3-hydroxy-5-carboxylate + NADPH + H+ (R03293, EC 1.5.1.2). Catalysed by pyrroline-5-carboxylate reductase: SNOG_07577, SNOG_09263, SNOG_13893.
- L-erythro-4-Hydroxyglutamate => (4R)-4-Hydroxy-2-oxoglutarate. L-erythro-4-Hydroxyglutamate + 2-Oxoglutarate <=> (4R)-4-Hydroxy-2-oxoglutarate + L-Glutamate (R05052, EC 2.6.1.1). Catalysed by aspartate aminotransferase, cytoplasmic: SNOG_08795 (SNOG_08796); aspartate aminotransferase, mitochondrial: SNOG_07515.
- (4R)-4-Hydroxy-2-oxoglutarate => Glyoxylate + Pyruvate. (4R)-4-Hydroxy-2-oxoglutarate <=> Pyruvate + Glyoxylate (R00471, EC 4.1.3.16). Catalysed by 4-hydroxy-2-oxoglutarate aldolase: SNOG_03839, SNOG_04544, SNOG_15818.
- D-Proline => 1-Pyrroline-2-carboxylate. D-Proline + Oxygen <=> 1-Pyrroline-2-carboxylate + Hydrogen peroxide (R02894, EC 1.4.3.3). Catalysed by D-amino-acid oxidase: SNOG_08645, SNOG_11599, SNOG_08792, SNOG_10311.
- Peptide => L-Proline. Peptide + H2O <=> L-Proline + Peptide (R00135, EC 3.4.11.5). Catalysed by proline iminopeptidase: SNOG_14139.
- trans-3-Hydroxy-L-proline => 1-Pyrroline-2-carboxylate. trans-3-Hydroxy-L-proline <=> 1-Pyrroline-2-carboxylate + H2O (R04374, EC 4.2.1.77). Catalysed by trans-L-3-hydroxyproline dehydratase: SNOG_02266.

## Other genes on the map
- SNOG_07015: hypothetical protein [K25365; EC 3.5.3.7, 3.5.3.10]
- SNOG_15656: hypothetical protein [K25365; EC 3.5.3.7, 3.5.3.10]

## Compounds on the reference map, across all species
Peptide; S-Adenosyl-L-methionine; Pyruvate; L-Glutamate; Glyoxylate; L-Arginine; L-Ornithine; Urea; Putrescine; L-Proline; Agmatine; Sarcosine; p-Coumaroyl-CoA; Creatine; Spermidine; 4-Aminobutanoate; Feruloyl-CoA; 5-Aminopentanoate; N-Carbamoylputrescine; L-Aspartate 4-semialdehyde; Nitric oxide; 4-Aminobutyraldehyde; Guanidinoacetate; Spermine; D-Proline; Creatinine; Homocarnosine; 1,3-Diaminopropane; 4-Guanidinobutanoate; N-Carbamoylsarcosine; 5-Amino-2-oxopentanoic acid; S-Adenosylmethioninamine; Hydroxyproline; L-Glutamate 5-semialdehyde; N-Acetyl-L-glutamate 5-semialdehyde; Nopaline; Phosphocreatine; N-Methylhydantoin; 4-Guanidinobutanal; N-Acetylputrescine; 4-Acetamidobutanoate; 4-Guanidinobutanamide; Phosphoguanidinoacetate; L-Glutamyl 5-phosphate; N2-Succinyl-L-arginine; Norspermidine; N2-Succinyl-L-ornithine; 1-Pyrroline-2-carboxylate; 5-Guanidino-2-oxopentanoate; (S)-1-Pyrroline-5-carboxylate; Octopine; L-1-Pyrroline-3-hydroxy-5-carboxylate; trans-3-Hydroxy-L-proline; N-Succinyl-L-glutamate; N-Succinyl-L-glutamate 5-semialdehyde; N(omega)-Hydroxyarginine; N4-Acetylaminobutanal; L-4-Hydroxyglutamate semialdehyde; L-Arginine phosphate; (4R)-4-Hydroxy-2-oxoglutarate; L-erythro-4-Hydroxyglutamate; Feruloylputrescine; gamma-L-Glutamylputrescine; gamma-Glutamyl-gamma-aminobutyraldehyde; 4-(L-gamma-Glutamylamino)butanoate; Carboxyspermidine; Carboxynorspermidine; p-Coumaroylputrescine; cis-3-Hydroxy-L-proline

The pathway described above: Arginine and proline metabolism - Parastagonospora nodorum
KEGG pathway pno00330
Class: Metabolism > Amino acid metabolism

## Modules complete in this genome
- Polyamine biosynthesis, arginine => ornithine => putrescine (M00134)
- Proline biosynthesis, glutamate => proline (M00015)

## Related pathways
- Citrate cycle (TCA cycle); Arginine biosynthesis; Alanine, aspartate and glutamate metabolism; Glycine, serine and threonine metabolism; Cysteine and methionine metabolism; Lysine degradation; beta-Alanine metabolism; D-Amino acid metabolism; Glutathione metabolism; Glyoxylate and dicarboxylate metabolism; Butanoate metabolism; Pantothenate and CoA biosynthesis
